One subsystem of EMBL GEMs Chryseobacterium indologenes AA5, a genome-scale metabolic model of Chryseobacterium indologenes AA5: 95 reactions and 4 genes.
The model file names no subsystems; reactions are grouped by the subsystem or pathway that their identifiers have in BiGG, VMH, KEGG or MetaCyc, so a group may be only a fragment of its pathway.

reaction | equation | compartment | EC | gene rule | PMID
3 hydroxyphenylacetic acid transport via diffusion extracellular to periplasm | 3 Hydroxyphenylacetic acid [extracellular space] <-> 3 Hydroxyphenylacetic acid [periplasm] | several | - | WP_079243137.1 | -
5-Dehydro-D-gluconate transport via diffusion (extracellular to periplasm) | 5-Dehydro-D-gluconate [extracellular space] <-> 5-Dehydro-D-gluconate [periplasm] | several | - | - | -
Acetate transport via diffusion (extracellular to periplasm) | Acetate [extracellular space] <-> Acetate [periplasm] | several | - | WP_034697463.1 or WP_079240990.1 | -
Agmatine transport via diffusion (extracellular to periplasm) | Agmatine [extracellular space] <-> Agmatine [periplasm] | several | - | - | -
Alpha-ketoglutarate transport via diffusion (extracellular to periplasm) | 2-Oxoglutarate [extracellular space] <-> 2-Oxoglutarate [periplasm] | several | - | - | -
D-alanyl-D-alanine (DalaDala) transport via diffusion (extracellular to periplasm) | D-Alanyl-D-alanine [extracellular space] <-> D-Alanyl-D-alanine [periplasm] | several | - | - | -
L-arabinose transport via diffusion (extracellular to periplasm) | L-Arabinose [extracellular space] <-> L-Arabinose [periplasm] | several | - | - | -
L-asparagine transport via diffusion (extracellular to periplasm) | L-Asparagine [extracellular space] <-> L-Asparagine [periplasm] | several | - | - | -
Arsenite transport via diffusion (extracellular to periplasm) | Arsenite [extracellular space] <-> Arsenite [periplasm] | several | - | - | -
L-aspartate transport via diffusion (extracellular to periplasm) | L-Aspartate [extracellular space] <-> L-Aspartate [periplasm] | several | - | - | -
Butyrate transport via diffusion (extracellular to periplasm) | Butyrate (n-C4:0) [extracellular space] <-> Butyrate (n-C4:0) [periplasm] | several | - | WP_034697463.1 or WP_079240990.1 | -
Calcium (Ca+2) transport via diffusion (extracellular to periplasm) | Calcium [extracellular space] <-> Calcium [periplasm] | several | 3.6.3.8 | WP_034697463.1 or WP_079240990.1 | -
Cadmium (Cd+2) transport via diffusion (extracellular to periplasm) | Cadmium [extracellular space] <-> Cadmium [periplasm] | several | - | WP_034697463.1 or WP_079240990.1 | -
L-Cysteinylglycine transport via diffusion (extracellular to periplasm) | Cys-Gly [extracellular space] <-> Cys-Gly [periplasm] | several | - | - | -
Citrate transport via diffusion (extracellular to periplasm) | Citrate [extracellular space] <-> Citrate [periplasm] | several | - | - | -
Cellobiose transport transport via diffusion extracellular to periplasm | Cellobiose [extracellular space] <-> Cellobiose [periplasm] | several | - | WP_079243137.1 | -
Cellobiose transport via permease | Cellobiose [periplasm] -> Cellobiose [cytosol] | several | - | - | -
Chloride (Cl-1) transport via diffusion (extracellular to periplasm) | Chloride [extracellular space] <-> Chloride [periplasm] | several | - | WP_034697463.1 or WP_079240990.1 | -
CO2 transport via diffusion (extracellular to periplasm) | CO2 [extracellular space] <-> CO2 [periplasm] | several | - | WP_034697463.1 or WP_079240990.1 | -
Cobalt (Co+2) transport via diffusion (extracellular to periplasm) | Co2+ [extracellular space] <-> Co2+ [periplasm] | several | - | WP_034697463.1 or WP_079240990.1 | -
Copper (Cu+2) transport via diffusion (extracellular to periplasm) | Cu2+ [extracellular space] <-> Cu2+ [periplasm] | several | - | WP_034697463.1 or WP_079240990.1 | -
Copper (Cu+1) transport via diffusion (extracellular to periplasm) | Cu+ [extracellular space] <-> Cu+ [periplasm] | several | - | WP_034697463.1 or WP_079240990.1 | -
L-cysteine transport via diffusion (extracellular to periplasm) | L-Cysteine [extracellular space] <-> L-Cysteine [periplasm] | several | - | - | -
Cytidine transport via diffusion (extracellular to periplasm) | Cytidine [extracellular space] <-> Cytidine [periplasm] | several | - | - | -
D-Alanine transport via diffusion (extracellular to periplasm) | D-Alanine [extracellular space] <-> D-Alanine [periplasm] | several | - | - | -
D-arabinose transport via diffusion (extracellular to periplasm) | D Arabinose [extracellular space] <-> D Arabinose [periplasm] | several | - | WP_079243137.1 | -
Decanoate transport via diffusion (extracellular to periplasm) | Decanoate (n-C10:0) [extracellular space] <-> Decanoate (n-C10:0) [periplasm] | several | - | - | -
Deoxyguanosine transport via diffusion (extracellular to periplasm) | Deoxyguanosine [extracellular space] <-> Deoxyguanosine [periplasm] | several | - | - | -
Deoxyinosine transport via diffusion (extracellular to periplasm) | Deoxyinosine [extracellular space] <-> Deoxyinosine [periplasm] | several | - | - | -
Ethanol transport via diffusion (extracellular to periplasm) | Ethanol [extracellular space] <-> Ethanol [periplasm] | several | - | WP_034697463.1 or WP_079240990.1 | -
Iron (II) transport via diffusion (extracellular to periplasm) | Fe2+ [extracellular space] <-> Fe2+ [periplasm] | several | - | WP_034697463.1 or WP_079240990.1 | -
Iron (III) transport via diffusion (extracellular to periplasm) | Fe3+ [extracellular space] <-> Fe3+ [periplasm] | several | - | WP_034697463.1 or WP_079240990.1 | -
Formate transport via diffusion (extracellular to periplasm) | Formate [extracellular space] <-> Formate [periplasm] | several | - | WP_034697463.1 or WP_079240990.1 | -
D-fructuronate transport via diffusion (extracellular) | D-Fructuronate [extracellular space] <-> D-Fructuronate [periplasm] | several | - | - | -
Fumarate transport via diffusion (extracellular to periplasm) | Fumarate [extracellular space] <-> Fumarate [periplasm] | several | - | - | -
D-glucose 1-phosphate transport via diffusion | D-Glucose 1-phosphate [extracellular space] <-> D-Glucose 1-phosphate [periplasm] | several | - | - | -
Glycero-3-phosphoethanolamine transport via diffusion (extracellular to periplasm) | Sn-Glycero-3-phosphoethanolamine [extracellular space] <-> Sn-Glycero-3-phosphoethanolamine [periplasm] | several | - | - | -
D-galactose 1-phosphate transport via diffusion (extracellular to periplasm) | Alpha-D-Galactose 1-phosphate [extracellular space] <-> Alpha-D-Galactose 1-phosphate [periplasm] | several | - | - | -
D-galacturonate transport via diffusion (extracellular to periplasm) | D-Galacturonate [extracellular space] <-> D-Galacturonate [periplasm] | several | - | WP_034697463.1 or WP_079240990.1 | -
D-glucuronat transport via diffusion (extracellular to periplasm) | D-Glucuronate [extracellular space] <-> D-Glucuronate [periplasm] | several | - | WP_034697463.1 or WP_079240990.1 | -
L-glutamine transport via diffusion (extracellular to periplasm) | L-Glutamine [extracellular space] <-> L-Glutamine [periplasm] | several | - | - | -
Glycerol transport via diffusion (extracellular to periplasm) | Glycerol [extracellular space] <-> Glycerol [periplasm] | several | - | WP_034697463.1 or WP_079240990.1 | -
Guanosine transport via diffusion (extracellular to periplasm) | Guanosine [extracellular space] <-> Guanosine [periplasm] | several | - | - | -
H2O transport via diffusion (extracellular to periplasm) | H2O [extracellular space] <-> H2O [periplasm] | several | - | WP_034697463.1 or WP_079240273.1 or WP_079240990.1 (can also be spontaneous) | -
H2s transport via diffusion (extracellular to periplasm) | Hydrogen sulfide [extracellular space] <-> Hydrogen sulfide [periplasm] | several | - | - | -
Hydrogen transport via diffusion (extracellular to periplasm) | H2 [extracellular space] <-> H2 [periplasm] | several | - | WP_034697463.1 or WP_079240990.1 | -
L-histidine transport via diffusion (extracellular to periplasm) | L-Histidine [extracellular space] <-> L-Histidine [periplasm] | several | - | - | -
L-homoserine transport via diffusion (extracellular to periplasm) | L-Homoserine [extracellular space] <-> L-Homoserine [periplasm] | several | - | - | -
Proton transport via diffusion (extracellular to periplasm) | H+ [extracellular space] <-> H+ [periplasm] | several | - | WP_034697463.1 or WP_079240990.1 | -
Hexanoate transport via diffusion (extracellular to periplasm) | Hexanoate (n-C6:0) [extracellular space] <-> Hexanoate (n-C6:0) [periplasm] | several | - | - | -
Hypoxanthine transport via diffusion (extracellular to periplasm) | Hypoxanthine [extracellular space] <-> Hypoxanthine [periplasm] | several | - | WP_034697463.1 or WP_079240990.1 | -
Citrate transport via diffusion extracellular to periplasm | Isocitrate [extracellular space] <-> Isocitrate [periplasm] | several | - | - | -
L-isoleucine transport via diffusion (extracellular to periplasm) | L-Isoleucine [extracellular space] <-> L-Isoleucine [periplasm] | several | - | WP_034697463.1 or WP_079240990.1 | -
Inositol transport via diffusion (extracellular to periplasm) | Myo-Inositol [extracellular space] <-> Myo-Inositol [periplasm] | several | - | - | -
Potassium transport via diffusion (extracellular to periplasm) | Potassium [extracellular space] <-> Potassium [periplasm] | several | - | WP_034697463.1 or WP_079240990.1 | -
L-alanyl-L-glutamate transport via diffusion (extracellular to periplasm) | L-alanine-L-glutamate [extracellular space] <-> L-alanine-L-glutamate [periplasm] | several | - | - | -
L-leucine transport via diffusion (extracellular to periplasm) | L-Leucine [extracellular space] <-> L-Leucine [periplasm] | several | - | WP_034697463.1 or WP_079240990.1 | -
L-lysine transport via diffusion (extracellular to periplasm) | L-Lysine [extracellular space] <-> L-Lysine [periplasm] | several | - | WP_034697463.1 or WP_079240990.1 | -
D-Malate transport via diffusion (extracellular to periplasm) | D-Malate [extracellular space] <-> D-Malate [periplasm] | several | - | - | -
Melibiose transport via diffusion (extracellular to periplasm) | Melibiose [extracellular space] <-> Melibiose [periplasm] | several | - | - | -
Methanol transport via diffusion (extracellular to periplasm) | Methanol [extracellular space] <-> Methanol [periplasm] | several | - | WP_034697463.1 or WP_079240990.1 | -
L-methionine transport via diffusion (extracellular to periplasm) | L-Methionine [extracellular space] <-> L-Methionine [periplasm] | several | - | - | -
Magnesium (Mg+2) transport via diffusion (extracellular to periplasm) | Magnesium [extracellular space] <-> Magnesium [periplasm] | several | - | WP_034697463.1 or WP_079240990.1 | -
Nitrious oxide transport via diffusion (extracellular to periplasm) | Nitrous oxide [extracellular space] <-> Nitrous oxide [periplasm] | several | - | - | -
Sodium transport via diffusion (extracellular to periplasm) | Sodium [extracellular space] <-> Sodium [periplasm] | several | - | WP_034697463.1 or WP_079240990.1 | -
Ammonia transport via diffusion (extracellular to periplasm) | Ammonium [extracellular space] <-> Ammonium [periplasm] | several | - | WP_034697463.1 or WP_079240990.1 (can also be spontaneous) | -
Nickel transport via diffusion (extracellular to periplasm) | Nickel [extracellular space] <-> Nickel [periplasm] | several | - | WP_034697463.1 or WP_079240990.1 | -
Nitrite transport via diffusion (extracellular to periplasm) | Nitrite [extracellular space] <-> Nitrite [periplasm] | several | - | WP_034697463.1 or WP_079240990.1 | -
Nitrate transport via diffusion (extracellular to periplasm) | Nitrate [extracellular space] <-> Nitrate [periplasm] | several | - | WP_034697463.1 or WP_079240990.1 | -
Oxaloacetate transport via diffusion extracellular to periplasm | Oxaloacetate [extracellular space] <-> Oxaloacetate [periplasm] | several | 5.3.2.2 | - | -
Octanoate transport via diffusion (extracellular to periplasm) | Octanoate (n-C8:0) [extracellular space] <-> Octanoate (n-C8:0) [periplasm] | several | - | - | -
Orotate transport via diffusion (extracellular to periplasm) | Orotate [extracellular space] <-> Orotate [periplasm] | several | - | - | -
L-phenylalanine transport via diffusion (extracellular to periplasm) | L-Phenylalanine [extracellular space] <-> L-Phenylalanine [periplasm] | several | - | - | -
Phosphate transport via diffusion (extracellular to periplasm) | Phosphate [extracellular space] <-> Phosphate [periplasm] | several | - | WP_034697463.1 or WP_079240990.1 | -
Propionate transport via diffusion | Propionate (n-C3:0) [extracellular space] <-> Propionate (n-C3:0) [periplasm] | several | - | WP_034697463.1 or WP_079240990.1 | -
L-Prolinylglycine transport via diffusion (extracellular to periplasm) | L-Prolinylglycine [extracellular space] <-> L-Prolinylglycine [periplasm] | several | - | - | -
L-proline transport via diffusion (extracellular to periplasm) | L-Proline [extracellular space] <-> L-Proline [periplasm] | several | - | - | -
Putrescine transport via diffusion (extracellular to periplasm) | Putrescine [extracellular space] <-> Putrescine [periplasm] | several | - | - | -
Pyruvate transport via diffusion (extracellular to periplasm) | Pyruvate [extracellular space] <-> Pyruvate [periplasm] | several | - | WP_034697463.1 or WP_079240990.1 | -
Raffinose transport transport via diffusion extracellular to periplasm | Raffinose [extracellular space] <-> Raffinose [periplasm] | several | - | WP_079243137.1 | -
Ribose transport via diffusion (extracellular to periplasm) | D-Ribose [extracellular space] <-> D-Ribose [periplasm] | several | - | - | -
Salmochelin SX via diffusion extracellular to periplasm | Salmochelin-SX [extracellular space] <-> Salmochelin-SX [periplasm] | several | - | - | -
Shikimate transport via diffusion (extracellular to periplasm) | Shikimate [extracellular space] <-> Shikimate [periplasm] | several | - | - | -
Sulfite transport via diffusion (extracellular to periplasm) | Sulfite [extracellular space] <-> Sulfite [periplasm] | several | - | WP_034697463.1 or WP_079240990.1 | -
Sulfate transport via diffusion (extracellular to periplasm) | Sulfate [extracellular space] <-> Sulfate [periplasm] | several | - | WP_034697463.1 or WP_079240990.1 | -
Succinate transport via diffusion (extracellular to periplasm) | Succinate [extracellular space] <-> Succinate [periplasm] | several | - | - | -
D-tartrate transport via diffusion (extracellular to periplasm) | D-tartrate [extracellular space] <-> D-tartrate [periplasm] | several | - | - | -
Taurine transport via diffusion (extracellular to periplasm) | Taurine [extracellular space] <-> Taurine [periplasm] | several | - | WP_034697463.1 or WP_079240990.1 | -
Thymidine transport via diffusion (extracellular to periplasm) | Thymidine [extracellular space] <-> Thymidine [periplasm] | several | - | - | -
Trehalose transport via diffusion (extracellular to periplasm) | Trehalose [extracellular space] <-> Trehalose [periplasm] | several | - | - | -
L-tryptophan transport via diffusion (extracellular to periplasm) | L-Tryptophan [extracellular space] <-> L-Tryptophan [periplasm] | several | - | - | -
L-tyrosine transport via diffusion (extracellular to periplasm) | L-Tyrosine [extracellular space] <-> L-Tyrosine [periplasm] | several | - | - | -
L-valine transport via diffusion (extracellular to periplasm) | L-Valine [extracellular space] <-> L-Valine [periplasm] | several | - | WP_034697463.1 or WP_079240990.1 | -
Xanthosine transport via diffusion (extracellular to periplasm) | Xanthosine [extracellular space] <-> Xanthosine [periplasm] | several | - | - | -
Zinc (Zn+2) transport via diffusion (extracellular to periplasm) | Zinc [extracellular space] <-> Zinc [periplasm] | several | - | WP_034697463.1 or WP_079240990.1 | -

Genes: WP_079243137.1, WP_034697463.1, WP_079240990.1, WP_079240273.1

Subsystem: Transport, Outer Membrane Porin